Pathway: Biosynthesis of vancomycin group antibiotics - Streptomyces pactum
KEGG pathway spac01055
Organism: Streptomyces pactum (Prokaryotes > Bacteria > Actinomycetota > Streptomyces)
Projected from a reference pathway through KEGG orthologs, so not all of it need apply to this organism.
Class: Metabolism > Metabolism of terpenoids and polyketides

[Reactions]
- dTDP-glucose => dTDP-4-oxo-6-deoxy-D-glucose. dTDP-glucose <=> dTDP-4-oxo-6-deoxy-D-glucose + H2O (R06513, EC 4.2.1.46). Catalysed by dTDP-glucose 4,6-dehydratase: B1H29_00710, B1H29_03180, B1H29_04365, B1H29_07495, B1H29_34105, B1H29_36350.
- dTDP-4-oxo-6-deoxy-D-glucose => dTDP-3,4-dioxo-2,6-dideoxy-D-glucose. dTDP-4-oxo-6-deoxy-D-glucose <=> dTDP-3,4-dioxo-2,6-dideoxy-D-glucose + H2O (R05518, EC 4.2.1.159). Catalysed by dTDP-4-dehydro-6-deoxy-alpha-D-glucopyranose 2,3-dehydratase: B1H29_00715, B1H29_36345.
